A KEGG organism pathway
Organism: Methylibium petroleiphilum (Prokaryotes > Bacteria > Betaproteobacteria > Methylibium)
Derived from the reference map by orthology, which does not show that the pathway is active here.

Reaction sequence 1:
1) Acetyl-CoA + Oxaloacetate <=> Citrate. Citrate + CoA <=> Acetyl-CoA + H2O + Oxaloacetate (R00351, EC 2.3.3.1). Catalysed by citrate synthase: Mpe_A2165.
2) Citrate <=> Isocitrate. Citrate <=> cis-Aconitate + H2O (R01325, EC 4.2.1.3). Catalysed by aconitate hydratase: Mpe_A1358; aconitate hydratase 2 / 2-methylisocitrate dehydratase: Mpe_A1363. Then: Isocitrate <=> cis-Aconitate + H2O (R01900, EC 4.2.1.3). Catalysed by aconitate hydratase: Mpe_A1358; aconitate hydratase 2 / 2-methylisocitrate dehydratase: Mpe_A1363. Alternatively: Citrate <=> Isocitrate (R01324, EC 4.2.1.3). Catalysed by aconitate hydratase: Mpe_A1358; aconitate hydratase 2 / 2-methylisocitrate dehydratase: Mpe_A1363.
3) Isocitrate => 2-Oxoglutarate. Isocitrate + NADP+ <=> Oxalosuccinate + NADPH + H+ (R01899, EC 1.1.1.42). Catalysed by isocitrate dehydrogenase: Mpe_A2468. Then: Oxalosuccinate <=> 2-Oxoglutarate + CO2 (R00268, EC 1.1.1.42). Catalysed by isocitrate dehydrogenase: Mpe_A2468. Alternatively: Isocitrate + NADP+ <=> 2-Oxoglutarate + CO2 + NADPH + H+ (R00267, EC 1.1.1.42). Catalysed by isocitrate dehydrogenase: Mpe_A2468.
4) 2-Oxoglutarate + Enzyme N6-(lipoyl)lysine => [Dihydrolipoyllysine-residue succinyltransferase] S-succinyldihydrolipoyllysine. 2-Oxoglutarate + Thiamin diphosphate <=> 3-Carboxy-1-hydroxypropyl-ThPP + CO2 (R00621, EC 1.2.4.2). Catalysed by 2-oxoglutarate dehydrogenase E1 component: Mpe_A2013. Then: 3-Carboxy-1-hydroxypropyl-ThPP + Enzyme N6-(lipoyl)lysine <=> [Dihydrolipoyllysine-residue succinyltransferase] S-succinyldihydrolipoyllysine + Thiamin diphosphate (R03316, EC 1.2.4.2). Catalysed by 2-oxoglutarate dehydrogenase E1 component: Mpe_A2013. Alternatively: 2-Oxoglutarate + Enzyme N6-(lipoyl)lysine <=> [Dihydrolipoyllysine-residue succinyltransferase] S-succinyldihydrolipoyllysine + CO2 (R01700, EC 1.2.4.2). Catalysed by 2-oxoglutarate dehydrogenase E1 component: Mpe_A2013.
5) [Dihydrolipoyllysine-residue succinyltransferase] S-succinyldihydrolipoyllysine <=> Succinyl-CoA + Enzyme N6-(dihydrolipoyl)lysine. Succinyl-CoA + Enzyme N6-(dihydrolipoyl)lysine <=> CoA + [Dihydrolipoyllysine-residue succinyltransferase] S-succinyldihydrolipoyllysine (R02570, EC 2.3.1.61). Catalysed by 2-oxoglutarate dehydrogenase E2 component (dihydrolipoamide succinyltransferase): Mpe_A2012.
6) Enzyme N6-(dihydrolipoyl)lysine <=> Enzyme N6-(lipoyl)lysine. Enzyme N6-(dihydrolipoyl)lysine + NAD+ <=> Enzyme N6-(lipoyl)lysine + NADH + H+ (R07618, EC 1.8.1.4). Catalysed by dihydrolipoyl dehydrogenase: Mpe_A2010, Mpe_A2524, Mpe_A2126.
7) Succinyl-CoA <=> Succinate. ATP + Succinate + CoA <=> ADP + Orthophosphate + Succinyl-CoA (R00405, EC 6.2.1.5). Catalysed by succinyl-CoA synthetase alpha subunit: Mpe_A0071; succinyl-CoA synthetase beta subunit: Mpe_A0072.
8) Succinate <=> Fumarate. Quinone + Succinate <=> Hydroquinone + Fumarate (R02164, EC 1.3.5.1). Catalysed by succinate dehydrogenase flavoprotein subunit: Mpe_A2168; succinate dehydrogenase iron-sulfur subunit: Mpe_A2167; succinate dehydrogenase cytochrome b subunit: Mpe_A2170; succinate dehydrogenase membrane anchor subunit: Mpe_A2169.
9) Fumarate <=> (S)-Malate. (S)-Malate <=> Fumarate + H2O (R01082, EC 4.2.1.2). Catalysed by fumarate hydratase, class I: Mpe_A1382; fumarate hydratase, class II: Mpe_A3332.
10) (S)-Malate <=> Oxaloacetate. (S)-Malate + NAD+ <=> Oxaloacetate + NADH + H+ (R00342, EC 1.1.1.37). Catalysed by malate dehydrogenase: Mpe_A2172, Mpe_B0497.

Reaction sequence 2:
1) Pyruvate + Thiamin diphosphate => 2-(alpha-Hydroxyethyl)thiamine diphosphate. Pyruvate + Thiamin diphosphate <=> 2-(alpha-Hydroxyethyl)thiamine diphosphate + CO2 (R00014, EC 1.2.4.1). Catalysed by pyruvate dehydrogenase E1 component: Mpe_A2128, Mpe_A0874.
2) 2-(alpha-Hydroxyethyl)thiamine diphosphate + Enzyme N6-(lipoyl)lysine <=> [Dihydrolipoyllysine-residue acetyltransferase] S-acetyldihydrolipoyllysine + Thiamin diphosphate (R03270, EC 1.2.4.1). Catalysed by pyruvate dehydrogenase E1 component: Mpe_A2128, Mpe_A0874.
3) [Dihydrolipoyllysine-residue acetyltransferase] S-acetyldihydrolipoyllysine <=> Acetyl-CoA + Enzyme N6-(dihydrolipoyl)lysine. Acetyl-CoA + Enzyme N6-(dihydrolipoyl)lysine <=> CoA + [Dihydrolipoyllysine-residue acetyltransferase] S-acetyldihydrolipoyllysine (R02569, EC 2.3.1.12). Catalysed by pyruvate dehydrogenase E2 component (dihydrolipoyllysine-residue acetyltransferase): Mpe_A1600, Mpe_A2127.
  Alternative to steps 1-3: Pyruvate => Acetyl-CoA. Pyruvate + CoA + NAD+ <=> Acetyl-CoA + CO2 + NADH + H+ (R00209, EC 1.2.1.104). Catalysed by pyruvate dehydrogenase E1 component: Mpe_A2128, Mpe_A0874; dihydrolipoyl dehydrogenase: Mpe_A2010, Mpe_A2524, Mpe_A2126; pyruvate dehydrogenase E2 component (dihydrolipoyllysine-residue acetyltransferase): Mpe_A1600, Mpe_A2127.
4) Enzyme N6-(dihydrolipoyl)lysine <=> Enzyme N6-(lipoyl)lysine. Reaction R07618 (Mpe_A2010, Mpe_A2524, Mpe_A2126), as in step 6 of reaction sequence 1.

Further reactions:
  Oxaloacetate => Phosphoenolpyruvate. GTP + Oxaloacetate <=> GDP + Phosphoenolpyruvate + CO2 (R00431, EC 4.1.1.32). Catalysed by phosphoenolpyruvate carboxykinase (GTP): Mpe_A3705.
  Oxaloacetate => Phosphoenolpyruvate. ITP + Oxaloacetate <=> IDP + Phosphoenolpyruvate + CO2 (R00726, EC 4.1.1.32). Catalysed by phosphoenolpyruvate carboxykinase (GTP): Mpe_A3705.

Compounds on the reference map, across all species:
Pyruvate; Acetyl-CoA; 2-Oxoglutarate; Oxaloacetate; Succinate; Thiamin diphosphate; Phosphoenolpyruvate; Succinyl-CoA; Fumarate; (S)-Malate; Citrate; Isocitrate; cis-Aconitate; 2-(alpha-Hydroxyethyl)thiamine diphosphate; Oxalosuccinate; 3-Carboxy-1-hydroxypropyl-ThPP; Enzyme N6-(lipoyl)lysine; Enzyme N6-(dihydrolipoyl)lysine; [Dihydrolipoyllysine-residue succinyltransferase] S-succinyldihydrolipoyllysine; [Dihydrolipoyllysine-residue acetyltransferase] S-acetyldihydrolipoyllysine

Name of this pathway: Citrate cycle (TCA cycle) - Methylibium petroleiphilum
KEGG pathway mpt00020
Class: Metabolism > Carbohydrate metabolism

The citrate cycle (TCA cycle, Krebs cycle) is an important aerobic pathway for the final steps of the oxidation of carbohydrates and fatty acids. The cycle starts with acetyl-CoA, the activated form of acetate, derived from glycolysis and pyruvate oxidation for carbohydrates and from beta oxidation of fatty acids. The two-carbon acetyl group in acetyl-CoA is transferred to the four-carbon compound of oxaloacetate to form the six-carbon compound of citrate. In a series of reactions two carbons in citrate are oxidized to CO2 and the reaction pathway supplies NADH for use in the oxidative phosphorylation and other metabolic processes. The pathway also supplies important precursor metabolites including 2-oxoglutarate. At the end of the cycle the remaining four-carbon part is transformed back to oxaloacetate. According to the genome sequence data, many organisms seem to lack genes for the full cycle, but contain genes for specific segments.

Modules complete in this genome:
  Citrate cycle, first carbon oxidation, oxaloacetate => 2-oxoglutarate (M00010)
  Citrate cycle, second carbon oxidation, 2-oxoglutarate => oxaloacetate (M00011)
  Gluconeogenesis, oxaloacetate => fructose-6P (M00003)
  Citrate cycle (TCA cycle, Krebs cycle) (M00009)
  Pyruvate oxidation, pyruvate => acetyl-CoA (M00307)

Related pathways:
  Glycolysis / Gluconeogenesis; Ascorbate and aldarate metabolism; Fatty acid biosynthesis; Fatty acid degradation; Oxidative phosphorylation; Arginine biosynthesis; Alanine, aspartate and glutamate metabolism; Valine, leucine and isoleucine degradation; Tyrosine metabolism; D-Amino acid metabolism; Glyoxylate and dicarboxylate metabolism
